Biotin biosynthesis in Morchella conica CCBAS932

Class: Cofactor biosynthesis. Proteins placed by automatic annotation (unreviewed entries).

Other members. Genes: P167DRAFT_511016 (A0A3N4KFK0), P167DRAFT_506232 (A0A3N4KQ62)
